Riboflavin metabolism in Epilithonimonas vandammei
Subsystem of 2487071.3 (emmamglass/ProbioticsAndWomensHealth), a genome-scale metabolic model of Epilithonimonas vandammei. It holds 10 reactions and 14 genes.
The model file names no subsystems; reactions are grouped by the subsystem or pathway that their identifiers have in BiGG, VMH, KEGG or MetaCyc, so a group may be only a fragment of its pathway.
Gene identifiers with a prefix, such as cben:EG339_00850, appear to be sequence matches in KEGG and can belong to other species.

reaction | equation | compartment | EC | gene rule | PMID
3,4-Dihydroxy-2-butanone 4-phosphate synthase | D-Ribulose5-phosphate → Formate + 3-4-dihydroxy-2-butanone4-phosphate + H+ | cytosol | 4.1.99.12 | cben:EG339_00850 | -
5-amino-6-(D-ribitylamino)uracil butanedionetransferase | 4--1-D-Ribitylamino-5-aminouracil + 3-4-dihydroxy-2-butanone4-phosphate → 2 H2O + Phosphate + H+ + 6-7-Dimethyl-8--1-D-ribityllumazine | cytosol | 2.5.1.78 | ctak:4412677_01507 | -
6,7-Dimethyl-8-(1-D-ribityl)lumazine:6,7-dimethyl-8-(1-D-ribityl) | 2 6-7-Dimethyl-8--1-D-ribityllumazine + H+ → 4--1-D-Ribitylamino-5-aminouracil + Riboflavin | cytosol | 2.5.1.9 | cih:ATE47_13655 | -
ATP:riboflavin 5'-phosphotransferase | ATP + Riboflavin ⇌ ADP + FMN | cytosol | 2.7.1.26 | chrs:EAG08_20015 or sbr:SY1_23010 or arb:A9P82_09945 | -
ATP:FMN adenylyltransferase | ATP + FMN → FAD + PPi | cytosol | 2.7.7.2 | chrs:EAG08_20015 or sbr:SY1_23010 or arb:A9P82_09945 | -
Fmn Hydrolase | H2O + FMN → Phosphate + H+ + Riboflavin | cytosol | 3.1.3.-, 3.1.3.102, 3.1.3.2 | spsc:E2P86_07060 or erm:EYR00_04730 or cdj:BFC22_05320 | -
GTP 7,8-8,9-dihydrolase (diphosphate-forming) | GTP + 3 H2O → PPi + 2,5-Diamino-6-(5'-phosphoribosylamino)-4-pyrimidineone + Formate + 3 H+ | cytosol | 3.5.4.25 | cben:EG339_00850 or arn:CGK93_10245 or ccau:EG346_17310 or cben:EG339_08365 or csha:EG350_08850 | -
2,5-Diamino-6-hydroxy-4-(5-phosphoribosylamino)-pyrimidine 2-aminohydrolase | H2O + H+ + 2,5-Diamino-6-(5'-phosphoribosylamino)-4-pyrimidineone → 5-Amino-6--5-phosphoribosylaminouracil + NH3 | cytosol | 3.5.4.26 | cih:ATE47_00410 | -
5-Amino-6-(5-Phosphoribitylamino)Uracil:Nadp+ 1'-Oxidoreductase | 5-Amino-6--5-phosphoribitylaminouracil + NADP ⇌ NADPH + H+ + 5-Amino-6--5-phosphoribosylaminouracil | cytosol | 1.1.1.193 | cih:ATE47_00410 | -
5-amino-6-(5-phosphoribitylamino)uracil phosphatase | H2O + 5-Amino-6--5-phosphoribitylaminouracil → Phosphate + 4--1-D-Ribitylamino-5-aminouracil | cytosol | 3.1.3.-, 3.1.3.104 | erm:EYR00_04730 or cdj:BFC22_05320 | -

Genes: cben:EG339_00850, arn:CGK93_10245, ccau:EG346_17310, cben:EG339_08365, csha:EG350_08850, chrs:EAG08_20015, sbr:SY1_23010, arb:A9P82_09945, cih:ATE47_00410, cih:ATE47_13655, spsc:E2P86_07060, erm:EYR00_04730, cdj:BFC22_05320, ctak:4412677_01507